Lysine biosynthesis in Methanohalobium evestigatum Z-7303

Genome GCF_000196655.1 (Euryarchaeota); 8 of 12 orthologous groups present.

- MetL1, Aspartate kinase (COG0527; EC 2.7.2.4): METEV_RS10155 (WP_013195421.1, 469 aa)
- Asd, Aspartate-semialdehyde dehydrogenase (COG0136; EC 1.2.1.11): METEV_RS11070 (WP_013195602.1, 343 aa)
- DapA, 4-hydroxy-tetrahydrodipicolinate synthase (COG0329; EC 4.3.3.7): METEV_RS08390 (WP_013195086.1, 291 aa)
- DapB, 4-hydroxy-tetrahydrodipicolinate reductase (COG0289; EC 1.17.1.8): METEV_RS08385 (WP_013195085.1, 263 aa)
- AbgB, N-acetyldiaminopimelate deacetylase (COG1473; EC 3.5.1.47): METEV_RS07285 (WP_013194879.1, 397 aa)
- DapF, Diaminopimelate epimerase (COG0253; EC 5.1.1.7): METEV_RS02405 (WP_013193966.1, 276 aa)
- LysA, Diaminopimelate decarboxylase (COG0019; EC 4.1.1.20): METEV_RS08015 (WP_013195018.1, 426 aa)
- LysX, LysW-2-aminoadipate ligase (COG0189; EC 6.3.2.43): METEV_RS01450 (WP_013193787.1, 304 aa)
Not found in this genome: DapD (COG2171), ARO8 (COG1167), Lys2b (COG3320), Saccharopine reductase (COG1748)
